L-lysine degradation via saccharopine pathway in Marinobacterium halophilum

Class: Amino-acid degradation. Proteins placed by automatic annotation (unreviewed entries).

Sub-pathway: glutaryl-CoA from L-lysine
Step 6 of 6: dihydrolipoyllysine-residue succinyltransferase (EC 2.3.1.61). Genes: CLV44_105117 (A0A2P8F0I4)
  N(6)-[(R)-dihydrolipoyl]-L-lysyl-[protein] + succinyl-CoA = N(6)-[(R)-S(8)-succinyldihydrolipoyl]-L-lysyl-[protein] + CoA [RHEA:15213]
